AGORA2 Burkholderia cenocepacia J2315: Beta-alanine metabolism
Organism: Burkholderia cenocepacia J2315
11 reactions and 41 genes.

- trimethylenediaminium + H2O + O2 -> beta-Aminopropion aldehyde + Hydrogen peroxide + Ammonium in the cytosol. 1, 3-Diaminopropane:Oxygen Oxidoreductase (Deaminating), encoded by WP_006483082.1 or QU43_RS55010 or WP_006493152.1.
- beta-Aminopropion aldehyde + H2O + NAD+ -> beta-alanine + 2 H+ + NADH in the cytosol. Beta-Aminopropion Aldehyde:NAD+ Oxidoreductase, encoded by WP_006490987.1 or WL90_RS30065 or WP_006484845.1 or QU43_RS49730 or WP_012493562.1 or QU43_RS39155 or WP_006485571.1 or WP_006483978.1 or WP_006494110.1 or QU43_RS70065 or QU43_RS42285 or QU43_RS70655 or WP_006489874.1 or WP_006481882.1 or WP_006482788.1 or WP_034178280.1 or WP_006481775.1 or QU43_RS36815 or WP_006488133.1 or QU43_RS56735 or WP_006489660.1.
- beta-alanine + Pyruvate <-> L-alanine + 3-oxopropanoate in the cytosol. B-alanine-pyruvate aminotransferase (EC 2.6.1.18), encoded by QU43_RS69360 or QU43_RS39550 or QU43_RS61565 or QU43_RS47810.
- Alanopine + H2O + NAD+ <-> L-alanine + H+ + NADH + Pyruvate in the cytosol. 2,2-iminodipropanoate:NAD+ oxidoreductase (L-alanine-forming), encoded by WP_006484036.1.
- beta-Alanopine + H2O + NAD+ <-> beta-alanine + H+ + NADH + Pyruvate in the cytosol. N-(D-1-carboxyethyl)-beta-alanine:NAD+ oxidoreductase(beta-alanine-forming), encoded by WP_006482962.1 or QU43_RS51220.
- H2O + N-Acetyl-beta-alanine <-> Acetate + beta-alanine in the cytosol. N-Acetyl-beta-alanine amidohydrolase, encoded by nagA or QU43_RS40445.
- 3-hydroxypropanoyl-CoA(4-) + H2O -> 3-hydroxypropionate + CoA + H+ in the cytosol. 3-Hydroxyisobutyryl-Coenzyme A Hydrolase (EC 3.1.2.4), encoded by QU43_RS65320.
- 4-Aminobutanal + H2O + NAD+ -> 4-Aminobutanoate + 2 H+ + NADH in the cytosol. Aminobutyraldehyde Dehydrogenase (EC 1.2.1.-, 1.2.1.19, 1.2.1.3), encoded by (WP_006485571.1 or QU43_RS49730 or WP_012493562.1 or QU43_RS39155 or WL90_RS30065 or WP_006484845.1 or WP_006490987.1 or QU43_RS36815 or WP_006488133.1 or QU43_RS56735 or WP_006489660.1 or WP_006481882.1 or WP_006482788.1 or WP_034178280.1 or WP_006481775.1 or QU43_RS70655 or WP_006489874.1 or WP_006483978.1 or WP_006494110.1 or QU43_RS70065 or QU43_RS42285) or (asd or QU43_RS59315).
- 4-Aminobutanal + H2O + NADP+ <-> 4-Aminobutanoate + 2 H+ + NADPH in the cytosol. 4-Aminobutyraldehyde:nad[c]+ oxidoreductase (EC 1.2.1.3), encoded by WP_006485571.1 or WP_012493562.1 or QU43_RS39155 or QU43_RS49730 or WP_006484845.1 or WL90_RS30065 or WP_006490987.1 or WP_006488133.1 or QU43_RS56735 or WP_006489660.1 or QU43_RS36815 or WP_006481775.1 or WP_006482788.1 or WP_006481882.1 or WP_034178280.1 or QU43_RS70655 or WP_006489874.1 or QU43_RS42285 or WP_006483978.1 or WP_006494110.1 or QU43_RS70065.
- L-aspartate + H+ -> beta-alanine + CO2 in the cytosol. Aspartate 1-Decarboxylase (EC 4.1.1.11, 4.1.1.15), encoded by 216591.5.2746.peg.
- beta-Alanyl-CoA <-> H+ + Ammonium + acryloyl-CoA(4-) in the cytosol. beta-Alanyl-CoA cmmonia-lyase, encoded by QU43_RS70120 or WP_006484010.1 or QU43_RS49805 or QU43_RS70105.